EIF5A hypusination in Rhinopithecus roxellana

Class: Protein modification. Proteins placed by automatic annotation (unreviewed entries).

Member: deoxyhypusine monooxygenase (EC 1.14.99.29). Genes: DOHH (A0A2K6RKC0)
  [eIF5A protein]-deoxyhypusine + AH2 + O2 = [eIF5A protein]-hypusine + A + H2O [RHEA:14101]
